Organism: Acetomicrobium hydrogeniformans
Category: Metabolite Pathway / Metabolic
Propagated by homology from SMP0001898

Description
Cobinamide is incorporated from the extracellular space through a transport system into the cytosol. Once inside the cytosol, cobinamide interacts with ATP through a cobinamide adenosyl transferase resulting in the release of a triphosphate and an adenosylcobinamide. The latter compound is then phosphorylated through an ATP-dependent cobinamide kinase resulting in the release of ADP, a hydrogen ion and adenosyl-cobinamide phosphate. This last compound then interacts with GTP and a hydrogen ion through a cobinamide-P guanylyltransferase resulting in the release of a pyrophosphate and an adenosylcobinamide-GDP. A dimethylbenzimidazole interacts with a nicotinate D-ribonucleotide through a nicotinate-nucleotide dimethylbenzumidazole phosphoribosyltransferase resulting in the release of a nicotinate, a hydrogen ion and an alpha-ribazole 5' phosphate. The adenosylcobinamide-GDP and the alpha-ribazole 5' phosphate interact together through a cobalamin 5' phosphate synthase resulting in the release of a hydrogen ion, a GMP and Adenosylcobalamin 5'-phosphate. The latter compound then interacts with a water molecule through an adenosylcbalamin 5' phosphate phosphatase resulting in the release of a phosphate and a coenzyme B12. Likewise a cobalamin molecule can interact with ATP through a cobalamin adenosyltransferase resulting in the release of a triphosphate and a coenzyme B12

Proteins
Protein tonB; Kinase; Uncharacterized protein; Adenosylcobinamide-GDP ribazoletransferase; Cob(I)yrinic acid a,c-diamide adenosyltransferase

Genes in the diagram
HMPREF1705_02723, HMPREF1705_02724, HMPREF1705_02744, GX397_01405, GX397_07145, HMPREF1705_02755, GX397_04625, HMPREF1705_02730, cobS, GX397_04045, HMPREF1705_03447, HMPREF1705_02756

Compounds and other labels in the diagram
Adenosine diphosphate; Adenosine triphosphate; adenosylcobalamin 5'-phosphate; Adenosyl cobinamide; Adenosylcobinamide-GDP; Adenosyl cobinamide phosphate; Cobalamin; Cobinamide; coenzyme B12; Cyanocobalamin; Dimethylbenzimidazole; Guanosine triphosphate; Hydrogen Ion; N1-(5-Phospho-a-D-ribosyl)-5,6-dimethylbenzimidazole; nicotinate β-D-ribonucleotide; Nicotinic acid; Phosphate; Protein; Pyrophosphate; Triphosphate; Water

Pathway: Adenosylcobalamin Salvage from Cobinamide (SMP0468641, PW488325)